Tetrahydrofolate biosynthesis in Aureimonas jatrophae

Class: Cofactor biosynthesis. Proteins placed by automatic annotation (unreviewed entries).

Sub-pathway: 7,8-dihydrofolate from 2-amino-4-hydroxy-6-hydroxymethyl-7,8-dihydropteridine diphosphate and 4-aminobenzoate
Step 2 of 2: tetrahydrofolate synthase (EC 6.3.2.17); dihydrofolate synthase (EC 6.3.2.12). Genes: SAMN05192530_105255 (A0A1H0IP87)
  (6S)-5,6,7,8-tetrahydrofolyl-(gamma-L-Glu)(n) + L-glutamate + ATP = (6S)-5,6,7,8-tetrahydrofolyl-(gamma-L-Glu)(n+1) + ADP + phosphate + H(+) [RHEA:10580]
  7,8-dihydropteroate + L-glutamate + ATP = 7,8-dihydrofolate + ADP + phosphate + H(+) [RHEA:23584]
  10-formyltetrahydrofolyl-(gamma-L-Glu)(n) + L-glutamate + ATP = 10-formyltetrahydrofolyl-(gamma-L-Glu)(n+1) + ADP + phosphate + H(+) [RHEA:51904]
  (6R)-5,10-methylenetetrahydrofolyl-(gamma-L-Glu)(n) + L-glutamate + ATP = (6R)-5,10-methylenetetrahydrofolyl-(gamma-L-Glu)(n+1) + ADP + phosphate + H(+) [RHEA:51912]

Sub-pathway: 5,6,7,8-tetrahydrofolate from 7,8-dihydrofolate
Step 1 of 1: dihydrofolate reductase (EC 1.5.1.3). Genes: SAMN05192530_103291 (A0A1H0GS43)
  (6S)-5,6,7,8-tetrahydrofolate + NADP(+) = 7,8-dihydrofolate + NADPH + H(+) [RHEA:15009]

Not placed at a step:
Other members. Genes: SAMN05192530_103142 (A0A1H0GIN5)
